Oleoresin monoterpene volatiles biosynthesis

Organism: Zoysia japonica
Source: Plant Reactome R-ZJA-1119593; GO: monoterpene biosynthetic process (GO:0043693)

Inferred computationally, by protein orthology, from the curated rice pathway; names of forms and residue numbers follow that pathway's proteins.

Parent pathway: Secondary metabolism

Steps:

Reaction 1: (-)-(4S)-limonene synthase
GPP → (-)-limonene + PPi
Location: plastid stroma
Enzyme or catalyst: Homologues of exostosin family protein (LOC_OS01G01780.1), (4S)-limonene synthase activity (EC 4.2.3.16)
Where:
  GPP = geranyl diphosphate
  (-)-limonene = (4S)-limonene
  Homologues of exostosin family protein (LOC_OS01G01780.1) = any of Zjn_sc00133.1.g00940.1.am.mk, Zjn_sc00004.1.g02320.1.am.mk

Members (2): Zjn_sc00004.1.g02320.1.am.mk, Zjn_sc00133.1.g00940.1.am.mk